Tetrahydrobiopterin biosynthesis in Dendrothele bispora CBS 962.96

Class: Cofactor biosynthesis. Proteins placed by automatic annotation (unreviewed entries).

Sub-pathway: tetrahydrobiopterin from 7,8-dihydroneopterin triphosphate
Step 1 of 3: 6-pyruvoyltetrahydropterin synthase (EC 4.2.3.12). Genes: K435DRAFT_683302 (A0A4S8LCH5)
  7,8-dihydroneopterin 3'-triphosphate = 6-pyruvoyl-5,6,7,8-tetrahydropterin + triphosphate + H(+) [RHEA:22048]
